# Cell cycle organisation > mitosis and meiosis > chromatin condensation > condensin I complex > component CAP-G

Organism: Oryza sativa Kitaake
Source: MapMan bin assignment (PLAZA 5.0)

Genes assigned to this bin (1):
- OsKitaake06g104300

Identifier: 13.3.1.2.2
Parent bin: Cell cycle organisation > mitosis and meiosis > chromatin condensation > condensin I complex
